Protein homeostasis > proteolysis > metallopeptidase activities > aminopeptidase activities
Oryza sativa ssp. japonica, MapMan bin assignment (PLAZA 5.0)

Identifier: 19.4.5.6
Parent bin: Protein homeostasis > proteolysis > metallopeptidase activities
Child terms with annotated genes: Protein homeostasis > proteolysis > metallopeptidase activities > aminopeptidase activities > M24-class methionyl aminopeptidase (MAP1) (5); Protein homeostasis > proteolysis > metallopeptidase activities > aminopeptidase activities > M24-class methionyl aminopeptidase (MAP2) (2); Protein homeostasis > proteolysis > metallopeptidase activities > aminopeptidase activities > M17-class leucyl aminopeptidase (LAP) (2); Protein homeostasis > proteolysis > metallopeptidase activities > aminopeptidase activities > M18-class aspartyl aminopeptidase (DAP) (2); Protein homeostasis > proteolysis > metallopeptidase activities > aminopeptidase activities > M1-class neutral/aromatic-hydroxyl amino acid aminopeptidase (5); Protein homeostasis > proteolysis > metallopeptidase activities > aminopeptidase activities > M20-class IAA-amino acid hydrolase (7)

Protein homeostasis > proteolysis > metallopeptidase activities > aminopeptidase activities > M24-class methionyl aminopeptidase (MAP1) (5):
- LOC4336948 (methionine aminopeptidase 1B, chloroplastic)
- LOC4343349 (methionine aminopeptidase 1B, chloroplastic)
- LOC4330811 (methionine aminopeptidase 1D, chloroplastic/mitochondrial)
- LOC4349075 (methionine aminopeptidase 1A)
- LOC4343067 (methionine aminopeptidase 1B, chloroplastic)

Protein homeostasis > proteolysis > metallopeptidase activities > aminopeptidase activities > M24-class methionyl aminopeptidase (MAP2) (2):
LOC4346194, LOC4352851

Protein homeostasis > proteolysis > metallopeptidase activities > aminopeptidase activities > M17-class leucyl aminopeptidase (LAP) (2):
LOC112935998, LOC4352123

Protein homeostasis > proteolysis > metallopeptidase activities > aminopeptidase activities > M18-class aspartyl aminopeptidase (DAP) (2):
- LOC4351851 (probable aspartyl aminopeptidase)
- LOC4324011 (probable aspartyl aminopeptidase)

Protein homeostasis > proteolysis > metallopeptidase activities > aminopeptidase activities > M1-class neutral/aromatic-hydroxyl amino acid aminopeptidase (5):
LOC4328737, LOC4334583, LOC4345501, LOC4346337, LOC4346854

Protein homeostasis > proteolysis > metallopeptidase activities > aminopeptidase activities > M20-class IAA-amino acid hydrolase (7):
- LOC4324686 (IAA-amino acid hydrolase ILR1-like 1)
- LOC4342839 (IAA-amino acid hydrolase ILR1-like 8)
- LOC4327677 (IAA-amino acid hydrolase ILR1-like 2)
- LOC4334707 (IAA-amino acid hydrolase ILR1-like 3)
- LOC4336428 (IAA-amino acid hydrolase ILR1-like 5)
- LOC4342838 (IAA-amino acid hydrolase ILR1-like 7)
- LOC4341907 (IAA-amino acid hydrolase ILR1-like 6)
